Lrrk2
Organism: Rattus norvegicus (translated from human by orthology)
Modification: phosphorylation

Substrates and sites (the sources may list a subunit or partner of the modifying enzyme):
1. Akt1: Ser473 [HPRD, PhosphoSite, REACH, RLIMS-P, SIGNOR, phosphoELM; PMID 21658387, 24916379]
2. Ap2m1: Thr156 [PhosphoSite, SIGNOR, Sparser; PMID 34315807]
3. App: Thr668 [PhosphoSite, REACH; PMID 28720718]; Thr743 [PhosphoSite, REACH; PMID 28720718]
4. Dnajc6: Ser568 [PhosphoSite]
5. Dnm1l: Thr597 [PhosphoSite, REACH, SIGNOR; PMID 30022868, 32655368, 23813973]
6. Ezr: Thr567 [HPRD, PhosphoSite, phosphoELM]
7. Lrrk2: Ser909 [PhosphoSite, REACH, RLIMS-P, Sparser; PMID 20659021, 23963789, 26517051, 27474410, 34004238]
8. Mapt: Thr492 [PhosphoSite, REACH, Sparser; PMID 22303461, 22924508, 25977830, 26123245, 28443359]; Thr516 [PhosphoSite, REACH; PMID 26123245]; Thr523 [PhosphoSite, REACH; PMID 24113872]; Thr542 [PhosphoSite, REACH; PMID 25977830]
9. Msn: Thr558 [HPRD, KEA, PhosphoSite, REACH, SIGNOR, Sparser, phosphoELM; PMID 15634677, 17447891, 9516463, 9856983, 18973807, 19027715, 19152505, 19570025, 19740074, 19890007, 20696313, 20949042, 21603132, 8537411]
10. Nlrc4: Ser533 [REACH, SIGNOR, Sparser; PMID 28821568, 32714591]
11. Rab12: Ser105 [PhosphoSite, REACH, Sparser; PMID 28860483]
12. Rab29: Thr71 [SIGNOR, Sparser; PMID 29212815]; Ser72 [REACH, RLIMS-P, SIGNOR, Sparser; PMID 29212815, 29223392, 31435807]
13. Rab8a: Thr72 [PhosphoSite, REACH, SIGNOR, Sparser; PMID 29308544, 29357897, 29482628, 30209220, 31054512, 32227113, 33546409, 33887226]
14. Rps15: Thr136 [PhosphoSite, SIGNOR, Sparser; PMID 24725412]
15. Sh3gl2: Ser75 [RLIMS-P, SIGNOR, Sparser; PMID 22998870, 24778241, 32061929]
16. Snca: Ser129 [REACH, RLIMS-P, SIGNOR, Sparser; PMID 19576176, 20127702, 22658533, 22924508, 24907399]